IMP biosynthesis via salvage pathway in Planobispora longispora

Class: Purine metabolism. Proteins placed by automatic annotation (unreviewed entries).

Sub-pathway: IMP from hypoxanthine
Step 1 of 1: hypoxanthine phosphoribosyltransferase (EC 2.4.2.8). Genes: Plo01_19770 (A0A8J3RIH4)
  IMP + diphosphate = hypoxanthine + 5-phospho-alpha-D-ribose 1-diphosphate [RHEA:17973]
  GMP + diphosphate = guanine + 5-phospho-alpha-D-ribose 1-diphosphate [RHEA:25424]
